# Carbapenem biosynthesis - Vibrio tapetis subsp. tapetis
KEGG pathway vta00332
Organism: Vibrio tapetis subsp. tapetis (Prokaryotes > Bacteria > other Gammaproteobacteria > Vibrio)
Projected from a reference pathway through KEGG orthologs, so not all of it need apply to this organism.
Class: Metabolism > Biosynthesis of other secondary metabolites

Reactions:
  L-Glutamate => L-Glutamyl 5-phosphate. ATP + L-Glutamate <=> ADP + L-Glutamyl 5-phosphate (R00239, EC 2.7.2.11). Catalysed by glutamate 5-kinase: proB (A2389).
  L-Glutamyl 5-phosphate => L-Glutamate 5-semialdehyde. L-Glutamate 5-semialdehyde + Orthophosphate + NADP+ <=> L-Glutamyl 5-phosphate + NADPH + H+ (R03313, EC 1.2.1.41). Catalysed by glutamate-5-semialdehyde dehydrogenase: proA (A2388).
